Coenzyme metabolism > iron-sulfur cluster assembly machinery > cytosolic CIA system > transfer phase
Helianthus annuus, MapMan bin assignment (PLAZA 5.0)

Identifier: 7.11.3.2
Parent bin: Coenzyme metabolism > iron-sulfur cluster assembly machinery > cytosolic CIA system
Child terms with annotated genes: Coenzyme metabolism > iron-sulfur cluster assembly machinery > cytosolic CIA system > transfer phase > assembly factor (CIA1) (2); Coenzyme metabolism > iron-sulfur cluster assembly machinery > cytosolic CIA system > transfer phase > carrier protein (CIA2/AE7) (2); Coenzyme metabolism > iron-sulfur cluster assembly machinery > cytosolic CIA system > transfer phase > assembly factor (MMS19) (1); Coenzyme metabolism > iron-sulfur cluster assembly machinery > cytosolic CIA system > transfer phase > assembly factor (NAR1) (1)

Coenzyme metabolism > iron-sulfur cluster assembly machinery > cytosolic CIA system > transfer phase > assembly factor (CIA1) (2):
- HanXRQChr01g0001951
- HanXRQChr05g0133111

Coenzyme metabolism > iron-sulfur cluster assembly machinery > cytosolic CIA system > transfer phase > carrier protein (CIA2/AE7) (2):
HanXRQChr14g0441191, HanXRQChr06g0172881

Coenzyme metabolism > iron-sulfur cluster assembly machinery > cytosolic CIA system > transfer phase > assembly factor (MMS19) (1):
HanXRQChr09g0276251

Coenzyme metabolism > iron-sulfur cluster assembly machinery > cytosolic CIA system > transfer phase > assembly factor (NAR1) (1):
- HanXRQChr01g0004771
